Organism: Stenotrophomonas ginsengisoli. Proteins placed by automatic annotation (unreviewed entries).

Sub-pathway: dimethylallyl diphosphate from (2E)-4-hydroxy-3-methylbutenyl diphosphate
Step 1 of 1: 4-hydroxy-3-methylbut-2-enyl diphosphate reductase (EC 1.17.7.4). Genes: ispH (ABB30_13845, A0A0R0CXP0)
  dimethylallyl diphosphate + 2 oxidized [2Fe-2S]-[ferredoxin] + H2O = (2E)-4-hydroxy-3-methylbut-2-enyl diphosphate + 2 reduced [2Fe-2S]-[ferredoxin] + 2 H(+) [RHEA:24825]
  isopentenyl diphosphate + 2 oxidized [2Fe-2S]-[ferredoxin] + H2O = (2E)-4-hydroxy-3-methylbut-2-enyl diphosphate + 2 reduced [2Fe-2S]-[ferredoxin] + 2 H(+) [RHEA:24488]

Pathway: dimethylallyl diphosphate biosynthesis (isoprenoid biosynthesis) in Stenotrophomonas ginsengisoli.
